Mureine biosynthesis in Fusobacterium nucleatum sub nucleatum ATCC 25586

Genome GCF_003019295.1 (Fusobacteriota); 11 of 11 orthologous groups present.

- MurA, UDP-N-acetylglucosamine enolpyruvyl transferase (COG0766; EC 2.5.1.7): C7Y58_RS00125 (WP_011015649.1, 423 aa)
- MurB, UDP-N-acetylmuramate dehydrogenase (COG0812; 1.3.1.98): C7Y58_RS10265 (WP_106991768.1, 281 aa)
- MurC, UDP-N-acetylmuramate-alanine ligase (COG0773; EC 6.3.2.8): C7Y58_RS10270 (WP_023041638.1, 460 aa)
- MurD, UDP-N-acetylmuramoylalanine-D-glutamate ligase (COG0771; EC 6.3.2.9): C7Y58_RS10280 (WP_029597345.1, 432 aa)
- MurE, UDP-N-acetylmuramyl tripeptide synthase (COG0769; EC 6.3.2.13): C7Y58_RS09145 (WP_011016996.1, 485 aa)
- MurF, UDP-N-acetylmuramyl pentapeptide synthase (COG0770; EC 6.3.2.10): C7Y58_RS10295 (WP_029597342.1, 609 aa)
- Rfe, UDP-N-acetylmuramyl pentapeptide phosphotransferase/UDP-N-acetylglucosamine-1-phosphate transferase (COG0472; EC 2.7.8.13): C7Y58_RS10285 (WP_005902299.1, 361 aa)
- MurG, UDP-N-acetylglucosamine:LPS N-acetylglucosamine transferase (COG0707; EC 2.4.1.227): C7Y58_RS10275 (WP_029597346.1, 354 aa)
- MurI, Glutamate racemase (COG0796; EC 5.1.1.3): C7Y58_RS08835 (WP_005902800.1, 264 aa)
- DdlA, D-alanine-D-alanine ligase (COG1181; EC 6.3.2.4): C7Y58_RS10260 (WP_005902288.1, 287 aa)
- Alr, Alanine racemase (COG0787; EC 5.1.1.1): C7Y58_RS05085 (WP_011016367.1, 354 aa), C7Y58_RS05530 (WP_011016427.1, 359 aa)
